Organism: Musa acuminata
Source: MapMan bin assignment (PLAZA 5.0)

Genes assigned to this bin (3):
- Ma01_g02660
- Ma02_g05550
- Ma09_g21050

MapMan bin: Cellular respiration > oxidative phosphorylation > NADH dehydrogenase complex > non-core modules > beta subcomplex > component NDUFB2
Identifier: 2.4.1.4.2.2
Parent bin: Cellular respiration > oxidative phosphorylation > NADH dehydrogenase complex > non-core modules > beta subcomplex
